Path2Models BMID000000141028: Sesquiterpenoid and triterpenoid biosynthesis
Organism: Arthroderma benhamiae (strain ATCC MYA-4681 / CBS 112371)
3 reactions and 2 genes.
The model assigns no subsystems; reactions are grouped by the KEGG pathway of their KEGG reaction, so a group may be only a fragment of its pathway. Arrows are two-way because the pipeline did not curate directions.

1. farnesyl-diphosphate:farnesyl-diphosphate farnesyltransferase (MNXR59177_i), EC 2.5.1.-, 2.5.1.103, 2.5.1.21, 2.5.1.96
   2 Farnesyl diphosphate <=> diphosphate(3-) + presqualene diphosphate  (intracellular)
   Genes: ARB_06257

2. presqualene-diphosphate diphosphate-lyase (reducing, squalene-forming) (MNXR8602_i), EC 1.3.1.-, 1.3.1.96, 2.5.1.21
   H(+) + presqualene diphosphate + NADPH <=> diphosphate(3-) + squalene + NADP(+)  (intracellular)
   Genes: ARB_06257

3. squalene,NADPH:oxygen oxidoreductase (2,3-epoxidizing) (MNXR4898_i), EC 1.14.13.132, 1.14.99.7
   H(+) + squalene + dioxygen + NADPH <=> (S)-2,3-epoxysqualene + H2O + NADP(+)  (intracellular)
   Genes: ARB_06092